A KEGG organism pathway
Organism: Bacillus cabrialesii (Prokaryotes > Bacteria > Bacilli > Bacillus)
Derived from the reference map by orthology, which does not show that the pathway is active here.

[Reactions]
* L-Glutamate => L-Glutamyl 5-phosphate. ATP + L-Glutamate <=> ADP + L-Glutamyl 5-phosphate (R00239, EC 2.7.2.11). Catalysed by glutamate 5-kinase: proB (EFK13_07330), proB (EFK13_10215).
* L-Glutamyl 5-phosphate => L-Glutamate 5-semialdehyde. L-Glutamate 5-semialdehyde + Orthophosphate + NADP+ <=> L-Glutamyl 5-phosphate + NADPH + H+ (R03313, EC 1.2.1.41). Catalysed by glutamate-5-semialdehyde dehydrogenase: proA (EFK13_07335).

The pathway described above: Carbapenem biosynthesis - Bacillus cabrialesii
KEGG pathway bcab00332
Class: Metabolism > Biosynthesis of other secondary metabolites
